Organism: Arabidopsis thaliana
Source: PlantRegMap
Method: promoter motif matches that lie in conserved elements or pass the FunTFBS conservation filter

Targets with a functional binding site (FunTFBS) (17):
AT1G01260, AT1G23530, AT2G19410, AT2G26490, AT3G03000, AT3G13672, AT3G29375, AT3G54530, AT4G23432, AT5G50760, BAG5, GRF1, GT2, rpoC2, SCPL11, TPD1, UBQ10

Targets with a motif in a conserved element (60):
2-Cys Prx B, AT1G06840, AT1G10850, AT1G13448, AT1G15090, AT1G26218, AT1G27670, AT1G35330, AT1G52000, AT1G53935, AT1G61795, AT1G62370, AT1G63010, AT1G70470, AT2G31560, AT2G39975, AT2G46150, AT3G01190, AT3G04140, AT3G07900, AT3G08490, AT3G14067, AT3G14460, AT3G25600, AT3G28310,
AT3G50780, AT4G25710, AT4G25719, AT4G35270, AT4G36500, AT4G38060, AT5G06280, AT5G08520, AT5G14090, AT5G19740, AT5G21280, AT5G37478, ATMG00710, BAM3, CKL6, DFD, EXPA17, FC2, GAPB, GLIP2, GLU2, GT72B1, HOS3-1, HR3, HVA22G,
MIR841a, NAC3, NAC6, PUT1, SBE2.1, SEOa, SLK2, SPK1, U60.1F, UBC22

Regulon: HB5 targets
Transcription factor gene: AT5G65310
Family: HD-ZIP
Product: homeobox protein 5
